EMBL GEMs Clostridium argentinense 89G: Murein Biosynthesis
Organism: Clostridium argentinense 89G
7 reactions and 3 genes.
The model file names no subsystems; reactions are grouped by the subsystem or pathway that their identifiers have in BiGG, VMH, KEGG or MetaCyc, so a group may be only a fragment of its pathway.

1. Murein D,D-carboxypeptidase (murein5p3p) (periplasm) (MDDCP5pp), EC 3.4.16.4
   H2O + Two linked disacharide pentapeptide and tripeptide murein units (uncrosslinked, middle of chain) → D-Alanine + Two linked disacharide tetrapeptide and tripeptide murein units (uncrosslinked, middle of chain)  (periplasm)
   Genes: WP_039630266.1

2. Murein polymerizing transglycosylase (MPTG)
   2 Undecaprenyl-diphospho-N-acetylmuramoyl-(N-acetylglucosamine)-L-ala-D-glu-meso-2,6-diaminopimeloyl-D-ala-D-ala [cytosol] → 2 H+ [cytosol] + 2 Undecaprenyl diphosphate [cytosol] + Two linked disacharide pentapeptide murein units (uncrosslinked, middle of chain) [periplasm]
   Genes: WP_039632582.1

3. Murein crosslinking transpeptidase 1A:(A2pm->D-ala) (periplasm) (MCTP1App)
   Two linked disacharide pentapeptide murein units (uncrosslinked, middle of chain) → D-Alanine + Two disacharide linked murein units, pentapeptide crosslinked tetrapeptide (A2pm->D-ala) (middle of chain)  (periplasm)
   Genes: WP_039636486.1

4. Murein D,D-carboxypeptidase (murein5px4p) (periplasm) (MDDCP1pp), EC 3.4.16.4
   H2O + Two disacharide linked murein units, pentapeptide crosslinked tetrapeptide (A2pm->D-ala) (middle of chain) → D-Alanine + Two disacharide linked murein units, tetrapeptide corsslinked tetrapeptide (A2pm->D-ala) (middle of chain)  (periplasm)
   Genes: WP_039630266.1

5. Murein crosslinking transpeptidase 1B:(A2pm->A2pm) (periplasm) (MCTP1Bpp)
   Two linked disacharide pentapeptide murein units (uncrosslinked, middle of chain) → D-Alanyl-D-alanine + Two disacharide linked murein units, pentapeptide corsslinked tripeptide (A2pm->A2pm) (middle of chain)  (periplasm)
   Genes: WP_039636486.1

6. Murein D,D-carboxypeptidase (murein5p5p) (periplasm) (MDDCP3pp), EC 3.4.16.4
   H2O + Two linked disacharide pentapeptide murein units (uncrosslinked, middle of chain) → D-Alanine + Two linked disacharide pentapeptide and tetrapeptide murein units (uncrosslinked, middle of chain)  (periplasm)
   Genes: WP_039630266.1

7. Murein D,D-carboxypeptidase (murein5p4p) (periplasm) (MDDCP4pp), EC 3.4.16.4
   H2O + Two linked disacharide pentapeptide and tetrapeptide murein units (uncrosslinked, middle of chain) → D-Alanine + Two linked disacharide tetrapeptide murein units (uncrosslinked, middle of chain)  (periplasm)
   Genes: WP_039630266.1

Genes: WP_039636486.1, WP_039630266.1, WP_039632582.1